Organism: Brassica napus
Source: MapMan bin assignment (PLAZA 5.0)

Genes assigned to this bin (10):
A01p11920, A05p11960, A03p18790, C03p21950, A08p14660, A06p47010, C03p82820, C04p15510, C07p27560, C01p14160

MapMan bin: Cell wall organisation > pectin > rhamnogalacturonan I > biosynthesis > beta-1,4-galactosyltransferase
Identifier: 21.3.2.1.3
Parent bin: Cell wall organisation > pectin > rhamnogalacturonan I > biosynthesis
